One subsystem of Chlorella Ohadii GEM (fayazsoleymani/c_ohadii_GEM), a genome-scale metabolic model of Chlorella ohadii: 3 reactions and 5 genes.

1. dihydrofolate reductase, EC 1.5.1.3
   DIHYDROFOLATE-GLU-N + NADPH + H+ => NADP+ + THF-GLU-N  (cytoplasm)
   Genes: KAI7835631.1 or KAI7835628.1

2. dihydropteroate synthase;(2-amino-4-hydroxy-7,8-dihydropteridin-6-yl)methyl-diphosphate:4-aminobenzoate 2-amino-4-hydroxydihydropteridine-6-methenyltransferase, EC 2.5.1.15
   (7,8-dihydropterin-6-yl)methyl diphosphate + 4-aminobenzoate => 7,8-dihydropteroate + diphosphate  (mitochondrion)
   Genes: KAI7839512.1

3. dihydrofolate synthetase;folylpolyglutamate synthase_mitochondrion, EC 6.3.2.12
   7,8-dihydropteroate + ATP + L-glutamate => ADP + H+ + phosphate + 7,8-dihydrofolate monoglutamate  (mitochondrion)
   Genes: KAI7836146.1 and KAI7844583.1

Subsystem: tetrahydrofolate biosynthesis